Polypeptide chain elongation in Erysipelothrix piscisicarius

Class: Protein biosynthesis. Proteins placed by automatic annotation (unreviewed entries).

Other members. Genes: efp (EEI45_05390, A0A3Q8S2T2)
